# SLC6A14
Organism: Homo sapiens
Evidence: text mining, prediction, high-throughput screens or automatic expansion of pathway diagrams; not curated as such by hand
Identifier: Q9UN76
Protein name: Sodium- and chloride-dependent neutral and basic amino acid transporter B(0+)

Text-mined or predicted regulation:
- Transcription factors without a cited paper, each regulates transcription of SLC6A14: CEBPA, TFAP2C [PAZAR, DoRothEA confidence D]; EP300 [ENCODE-distal]

Intercellular roles and location: cell surface, extracellular, plasma membrane, receptor, transmembrane, transporter